L-isoleucine biosynthesis in Rasamsonia emersonii CBS 393.64

Class: Amino-acid biosynthesis. Proteins placed by automatic annotation (unreviewed entries).

Sub-pathway: 2-oxobutanoate from L-threonine
Step 1 of 1: threonine ammonia-lyase (EC 4.3.1.19). Genes: T310_3352 (A0A0F4YWY3)
  L-threonine = 2-oxobutanoate + NH4(+) [RHEA:22108]

Sub-pathway: L-isoleucine from 2-oxobutanoate
Step 1 of 4: acetolactate synthase (EC 2.2.1.6). Genes: T310_4905 (A0A0F4YT76)
  2 pyruvate + H(+) = (2S)-2-acetolactate + CO2 [RHEA:25249]
Step 2 of 4: ketol-acid reductoisomerase (NADP(+)) (EC 1.1.1.86); ketol-acid reductoisomerase [NAD(P)(+)] (EC 1.1.1.383). Genes: T310_2683 (A0A0F4Z066)
  (2R)-2,3-dihydroxy-3-methylbutanoate + NADP(+) = (2S)-2-acetolactate + NADPH + H(+) [RHEA:22068]
  (2R,3R)-2,3-dihydroxy-3-methylpentanoate + NADP(+) = (S)-2-ethyl-2-hydroxy-3-oxobutanoate + NADPH + H(+) [RHEA:13493]
Step 3 of 4: dihydroxy-acid dehydratase (EC 4.2.1.9). Genes: T310_5133 (A0A0F4YRZ0)
  (2R)-2,3-dihydroxy-3-methylbutanoate = 3-methyl-2-oxobutanoate + H2O [RHEA:24809]
  (2R,3R)-2,3-dihydroxy-3-methylpentanoate = (S)-3-methyl-2-oxopentanoate + H2O [RHEA:27694]
Step 3 of 4: dihydroxy-acid dehydratase (EC 4.2.1.9). Genes: T310_6917 (A0A0F4YMS5)
  (2R,3R)-2,3-dihydroxy-3-methylpentanoate = (S)-3-methyl-2-oxopentanoate + H2O [RHEA:27694]
  (2R)-2,3-dihydroxy-3-methylbutanoate = 3-methyl-2-oxobutanoate + H2O [RHEA:24809]

Not placed at a step:
Other members. Genes: T310_2057 (A0A0F4Z212)
